GMP biosynthesis in Falsiroseomonas stagni DSM 19981

Class: Purine metabolism. Proteins placed by automatic annotation (unreviewed entries).

Sub-pathway: GMP from XMP (L-Gln route)
Step 1 of 1: GMP synthase (glutamine-hydrolyzing) (EC 6.3.5.2). Genes: guaA (SAMN02745775_10596, A0A1I4B989)
  XMP + L-glutamine + ATP + H2O = GMP + L-glutamate + AMP + diphosphate + 2 H(+) [RHEA:11680]
